Organism: Dethiosulfatibacter aminovorans DSM 17477. Proteins placed by automatic annotation (unreviewed entries).

Sub-pathway: FAD from FMN
Step 1 of 1: FAD synthase (EC 2.7.7.2). Genes: SAMN02745751_00869 (A0A1M6DD41)
  FMN + ATP + H(+) = FAD + diphosphate [RHEA:17237]

Pathway: FAD biosynthesis (cofactor biosynthesis) in Dethiosulfatibacter aminovorans DSM 17477.
